Target: Pycr3
Organism: Mus musculus (translated from human by orthology)
Evidence: text mining, prediction, high-throughput screens or automatic expansion of pathway diagrams; not curated as such by hand
Identifier: Q9DCC4
Protein name: Pyrroline-5-carboxylate reductase 3

Text-mined or predicted regulation:
- Transcription factors without a cited paper, each regulates transcription of Pycr3: Ctcf, Egr1, Ets1, Fos, Tfap2c [PAZAR, DoRothEA confidence D]; E2f4 [ARACNe-GTEx, PAZAR, DoRothEA confidence D]; Myc, Pax5 [ENCODE-proximal]